Protoheme biosynthesis in Microcebus murinus

Class: Porphyrin-containing compound metabolism. Proteins placed by automatic annotation (unreviewed entries).

Sub-pathway: protoheme from protoporphyrin-IX
Step 1 of 1: protoporphyrin ferrochelatase (EC 4.98.1.1). Genes: FECH (A0A8B7F1W0)
  heme b + 2 H(+) = protoporphyrin IX + Fe(2+) [RHEA:22584]
